A KEGG organism pathway
Organism: Lactobacillus intestinalis (Prokaryotes > Bacteria > Bacilli > Lactobacillus)
Derived from the reference map by orthology, which does not show that the pathway is active here.

[Reaction sequence 1]
1) Pantothenate => D-4'-Phosphopantothenate. ATP + Pantothenate <=> ADP + D-4'-Phosphopantothenate (R03018, EC 2.7.1.33). Catalysed by type I pantothenate kinase: KBW87_06865, KBW87_08540.
2) D-4'-Phosphopantothenate => (R)-4'-Phosphopantothenoyl-L-cysteine. CTP + D-4'-Phosphopantothenate + L-Cysteine <=> CMP + Diphosphate + (R)-4'-Phosphopantothenoyl-L-cysteine (R04231, EC 6.3.2.5). Catalysed by phosphopantothenoylcysteine decarboxylase / phosphopantothenate---cysteine ligase: coaBC (KBW87_04495).
3) (R)-4'-Phosphopantothenoyl-L-cysteine => Pantetheine 4'-phosphate. (R)-4'-Phosphopantothenoyl-L-cysteine <=> Pantetheine 4'-phosphate + CO2 (R03269, EC 4.1.1.36). Catalysed by phosphopantothenoylcysteine decarboxylase / phosphopantothenate---cysteine ligase: coaBC.
4) Pantetheine 4'-phosphate <=> Dephospho-CoA. ATP + Pantetheine 4'-phosphate <=> Diphosphate + Dephospho-CoA (R03035, EC 2.7.7.3). Catalysed by pantetheine-phosphate adenylyltransferase: coaD (KBW87_04720).
5) Dephospho-CoA => CoA. ATP + Dephospho-CoA <=> ADP + CoA (R00130, EC 2.7.1.24). Catalysed by dephospho-CoA kinase: KBW87_02790.

[Further reactions]
* CoA + Apo-[acyl-carrier protein] => Acyl-carrier protein + Adenosine 3',5'-bisphosphate. CoA + Apo-[acyl-carrier protein] <=> Adenosine 3',5'-bisphosphate + Acyl-carrier protein (R01625, EC 2.7.8.7). Catalysed by holo-[acyl-carrier protein] synthase: KBW87_01285.
* Pantetheine => Pantetheine 4'-phosphate. ATP + Pantetheine <=> ADP + Pantetheine 4'-phosphate (R02971, EC 2.7.1.33). Catalysed by type I pantothenate kinase: KBW87_06865, KBW87_08540.
* N-((R)-Pantothenoyl)-L-cysteine => (R)-4'-Phosphopantothenoyl-L-cysteine. ATP + N-((R)-Pantothenoyl)-L-cysteine <=> ADP + (R)-4'-Phosphopantothenoyl-L-cysteine (R04391, EC 2.7.1.33). Catalysed by type I pantothenate kinase: KBW87_06865, KBW87_08540.

The pathway described above: Pantothenate and CoA biosynthesis - Lactobacillus intestinalis
KEGG pathway liq00770
Class: Metabolism > Metabolism of cofactors and vitamins

[Modules complete in this genome]
* Coenzyme A biosynthesis, pantothenate => CoA (M00120)
